Lipopolysaccharide biosynthesis in Aliiruegeria lutimaris

Class: Bacterial outer membrane biogenesis. Proteins placed by automatic annotation (unreviewed entries).

Member: 3-deoxy-8-phosphooctulonate synthase (EC 2.5.1.55). Genes: kdsA (SAMN04488026_102031, A0A1G8V1N4)
  D-arabinose 5-phosphate + phosphoenolpyruvate + H2O = 3-deoxy-alpha-D-manno-2-octulosonate-8-phosphate + phosphate [RHEA:14053]
